Clusters of the STRING functional association network
Organism: Bacillus anthracis str. 'Ames Ancestor'

Intracellular protein transmembrane transport: secE, secY1, secY2, secG, secA2
Mixed, incl. Flavoprotein, and S-adenosyl-L-homocysteine hydrolase, NAD binding domain: prkA, yhbH, spoVR, spoVFB, spoVFA, GBAA_3940
Mixed, incl. PGBD superfamily, and Fusaric acid resistance protein family: GBAA_RS13525, GBAA_RS13530, GBAA_RS13535, GBAA_RS13540, GBAA_RS13545, ypeB, sleB, GBAA_RS13560
Mostly uncharacterized, incl. YabP family, and RutC-like superfamily: GBAA_RS00280, spoVG, spoVC, GBAA_RS00305, GBAA_RS00320, yabN, GBAA_RS00330, yabP, yabQ, divIC1, GBAA_RS00350
Mixed, incl. YabP family, and UTP metabolic process: GBAA_RS00320, yabN, GBAA_RS00330, yabP, yabQ, divIC1
Mostly uncharacterized, incl. Endospore-forming forespore, and LysM domain: bofA, GBAA_RS00185, yabG, ybaK, GBAA_RS02825, GBAA_RS04190, GBAA_RS04660, GBAA_RS04665, GBAA_RS05385, GBAA_RS06235, GBAA_RS07160, GBAA_RS07550, GBAA_RS07555, GBAA_1521, GBAA_RS07725, GBAA_RS07730, GBAA_RS07735, ypjB, GBAA_RS07970, sspH2, GBAA_RS10495, GBAA_RS16390, GBAA_RS19140, ylbE, ylbD, tgl, xerD, GBAA_RS20950, GBAA_RS21505, GBAA_RS21665, GBAA_RS21875, GBAA_RS21890, GBAA_RS21895, GBAA_RS21925, GBAA_RS22575, GBAA_RS22615, safA, spoIVFB, spoIVFA, ysxE, spoVID, gerM, ytxC, GBAA_RS23560, ytrI, ytfJ-3, GBAA_RS23755, GBAA_RS24040, cotS, GBAA_RS25380
Mostly uncharacterized, incl. LysM domain, and Endospore-forming forespore: bofA, GBAA_RS00185, yabG, ybaK, GBAA_RS02825, GBAA_RS04190, GBAA_RS05385, GBAA_RS06235, GBAA_RS07160, ypjB, GBAA_RS07970, sspH2, GBAA_RS10495, GBAA_RS19140, ylbE, ylbD, tgl, xerD, GBAA_RS20950, GBAA_RS21505, GBAA_RS21665, GBAA_RS21875, GBAA_RS21890, GBAA_RS21895, GBAA_RS21925, GBAA_RS22575, safA, spoIVFB, spoIVFA, ysxE, spoVID, gerM, ytxC, GBAA_RS23560, ytrI, ytfJ-3, GBAA_RS23755, GBAA_RS24040, cotS, GBAA_RS25380
Mostly uncharacterized, incl. LysM domain, and Endospore-forming forespore: bofA, GBAA_RS00185, yabG, ybaK, GBAA_RS02825, GBAA_RS04190, GBAA_RS05385, GBAA_RS06235, ypjB, GBAA_RS07970, sspH2, GBAA_RS10495, GBAA_RS19140, ylbE, ylbD, GBAA_RS21505, GBAA_RS21665, GBAA_RS21875, GBAA_RS21890, GBAA_RS21895, GBAA_RS21925, GBAA_RS22575, safA, spoIVFB, spoIVFA, ysxE, spoVID, gerM, ytxC, GBAA_RS23560, ytrI, GBAA_RS24040, cotS, GBAA_RS25380
Mostly uncharacterized, incl. ATPase binding, and Spore coat protein S-like: bofA, yabG, GBAA_RS04190, GBAA_RS05385, GBAA_RS10495, GBAA_RS19140, ylbE, ylbD, GBAA_RS21505, GBAA_RS21665, GBAA_RS21875, GBAA_RS21925, GBAA_RS22575, safA, spoIVFB, spoIVFA, ysxE, spoVID, gerM, ytxC, GBAA_RS23560, ytrI, GBAA_RS24040, cotS, GBAA_RS25380
Mixed, incl. ATPase binding, and Spore coat protein S-like: GBAA_RS04190, GBAA_RS05385, ylbE, ylbD, GBAA_RS21505, GBAA_RS21665, GBAA_RS21875, GBAA_RS21925, GBAA_RS22575, safA, ysxE, spoVID, gerM, GBAA_RS23560, ytrI, GBAA_RS24040, cotS, GBAA_RS25380
Mixed, incl. ATPase binding, and Spore coat protein S-like: GBAA_RS04190, GBAA_RS05385, ylbE, ylbD, GBAA_RS21665, GBAA_RS21925, safA, ysxE, spoVID, gerM, GBAA_RS24040, cotS, GBAA_RS25380
Mixed, incl. Sporulation lipoprotein YhcN/YlaJ (Spore_YhcN_YlaJ): GBAA_RS04190, GBAA_RS05385, GBAA_RS21925, GBAA_RS24040, GBAA_RS25380
ATPase binding, and Spore coat protein S-like: safA, ysxE, spoVID, gerM, cotS
Mixed, incl. Major Facilitator Superfamily: GBAA_RS21505, GBAA_RS21875, GBAA_RS22575, GBAA_RS23560, ytrI
Mostly uncharacterized, incl. LysM domain: ybaK, GBAA_RS02825, GBAA_RS06235, ypjB, GBAA_RS07970, GBAA_RS21890, GBAA_RS21895
Mixed, incl. K homology domain-like, alpha/beta, and PDZ domain 6: truB, rbfA, ylxP, infB, GBAA_RS19190, rnpM, nusA, rimP, rseP, frr, pyrH2
Mixed, incl. Endospore-forming forespore, and Sporulation: GBAA_RS04660, GBAA_RS04665, GBAA_RS07550, GBAA_RS07555, GBAA_RS16390, GBAA_RS22615
Mixed, incl. Transcription antitermination, and Ribosomal protein L7Ae/L30e/S12e/Gadd45: infB, GBAA_RS19190, rnpM, nusA, rimP
Mixed, incl. ABC-2 transporter-like, and Dynamin family: yfkAB, GBAA_RS02775, GBAA_RS02865, GBAA_RS02870, GBAA_RS02875, GBAA_RS02880, bcP, GBAA_RS06080, GBAA_RS09495, GBAA_RS09500, GBAA_RS13405, GBAA_RS18915, GBAA_RS24405
Mixed, incl. Dynamin family, and Tricarboxylic acid metabolic process: yfkAB, GBAA_RS02775, GBAA_RS06080, GBAA_RS09495, GBAA_RS09500, GBAA_RS13405, GBAA_RS18915, GBAA_RS24405
ABC-2 transporter-like, and Peroxiredoxin, AhpC-type: GBAA_RS02865, GBAA_RS02870, GBAA_RS02875, GBAA_RS02880, bcP
Virion, and Spore germination protein gerPA/gerPF: cotJC, cotJB, cotJA, gerPF1, gerPE, gerPD, gerPC, gerPB, gerPA, cotH, gerPF2, cotF
Germination, and Sporulation: gerPE, gerPD, gerPC, gerPB, gerPA
Virion: cotJC, cotJB, cotJA, cotH, cotF
Mixed, incl. Protein of unknown function DUF2515, and Peptidase M73, camelysin: GBAA_RS00825, GBAA_RS04380, cotZ1, GBAA_RS06345, GBAA_RS06350, sipW, GBAA_RS06595, calY, sinR, GBAA_RS07985, GBAA_RS13920, GBAA_RS14800, GBAA_RS17225, GBAA_RS18845, GBAA_RS19730, GBAA_RS20445, GBAA_4212, GBAA_RS23720, GBAA_RS25975
Mixed, incl. Protein of unknown function DUF2515, and Peptidase M73, camelysin: GBAA_RS00825, GBAA_RS04380, sipW, GBAA_RS06595, calY, sinR, GBAA_RS07985, GBAA_RS14800, GBAA_RS17225, GBAA_RS18845, GBAA_RS23720, GBAA_RS25975
Peptidase M73, camelysin, and Peptidase S24-like: sipW, GBAA_RS06595, calY, sinR, GBAA_RS07985
Mixed, incl. Asexual sporulation, and Alanine metabolic process: sspF, dal1, pemI, pemK, GBAA_RS01375, GBAA_RS02800, sspK, ald1, tlp, sspN, GBAA_RS17850, GBAA_RS17865, sspO, sspI, ald2
Asexual sporulation: sspF, tlp, sspN, sspO, sspI
Alanine metabolic process, and YqgF/RNase H-like domain: dal1, pemI, pemK, GBAA_RS01375, ald1, ald2
Mixed, incl. AbrB, C-terminal, and Concentrative nucleoside transporter, metazoan/bacterial: abrB, purR, sigH, gntR, hpr, GBAA_RS09200, GBAA_RS09465, GBAA_RS09480, GBAA_RS09980, codY, ccpA, GBAA_RS26675
Mixed, incl. AbrB, C-terminal, and Transcription regulator LuxR, C-terminal: abrB, sigH, hpr, codY, ccpA
Concentrative nucleoside transporter, metazoan/bacterial, and CcdC protein: purR, gntR, GBAA_RS09465, GBAA_RS09480, GBAA_RS26675
Mostly uncharacterized, incl. Horizontal gene transfer, and DNA replication, synthesis of RNA primer: GBAA_RS01385, GBAA_RS01500, GBAA_RS01505, GBAA_RS04595, GBAA_RS05485, ecsA, ecsB, ecsC, GBAA_RS05905, GBAA_RS06120, GBAA_RS06125, spxA1, GBAA_RS06205, GBAA_RS32155, GBAA_RS06220, GBAA_RS06225, GBAA_RS06230, cotZ2, GBAA_RS07370, spoVIF, GBAA_RS07815, GBAA_RS07820, dnaD, gpsB, GBAA_RS13035, ltaS, GBAA_RS18190, GBAA_RS18525, GBAA_RS20115, GBAA_RS20220, GBAA_RS20340, cbpB, ribT, GBAA_RS21870, GBAA_RS22390, GBAA_RS22560, GBAA_RS22880, GBAA_RS23110, dnaI, dnaB, GBAA_RS23575, GBAA_RS23740, ezrA, GBAA_RS23940, ytpR, GBAA_RS24005, yjjX, GBAA_RS24020, GBAA_RS24025, ytzE, GBAA_RS24085, GBAA_RS24390, GBAA_RS25375, GBAA_RS25525, GBAA_RS26400, comK, GBAA_RS26945, ywzB, rpoE, GBAA_RS27400
Mostly uncharacterized, incl. Horizontal gene transfer, and DNA replication, synthesis of RNA primer: GBAA_RS01385, GBAA_RS01500, GBAA_RS01505, GBAA_RS04595, GBAA_RS05485, ecsA, ecsB, ecsC, GBAA_RS05905, GBAA_RS06120, GBAA_RS06125, spxA1, GBAA_RS06205, cotZ2, GBAA_RS07370, spoVIF, GBAA_RS07815, GBAA_RS07820, dnaD, gpsB, GBAA_RS13035, ltaS, GBAA_RS18190, GBAA_RS18525, GBAA_RS20115, GBAA_RS20220, GBAA_RS20340, cbpB, ribT, GBAA_RS21870, GBAA_RS22390, GBAA_RS22560, GBAA_RS22880, GBAA_RS23110, dnaI, dnaB, GBAA_RS23575, GBAA_RS23740, ezrA, GBAA_RS23940, ytpR, GBAA_RS24005, yjjX, GBAA_RS24020, GBAA_RS24025, ytzE, GBAA_RS24085, GBAA_RS24390, GBAA_RS25375, GBAA_RS26400, comK, GBAA_RS26945, ywzB, rpoE, GBAA_RS27400
Mixed, incl. Horizontal gene transfer, and DNA replication, synthesis of RNA primer: GBAA_RS01385, GBAA_RS01500, GBAA_RS01505, GBAA_RS04595, GBAA_RS05485, ecsA, ecsB, ecsC, GBAA_RS05905, GBAA_RS06120, GBAA_RS06125, spxA1, GBAA_RS06205, cotZ2, GBAA_RS07370, spoVIF, GBAA_RS07815, GBAA_RS07820, dnaD, gpsB, GBAA_RS13035, ltaS, GBAA_RS18190, GBAA_RS18525, GBAA_RS20115, GBAA_RS20220, GBAA_RS20340, cbpB, ribT, GBAA_RS21870, GBAA_RS22390, GBAA_RS22560, GBAA_RS22880, GBAA_RS23110, dnaI, dnaB, GBAA_RS23575, GBAA_RS23740, ezrA, GBAA_RS23940, ytzE, GBAA_RS24085, GBAA_RS24390, GBAA_RS25375, GBAA_RS26400, comK, GBAA_RS26945, ywzB, rpoE, GBAA_RS27400
Mostly uncharacterized, incl. ComK protein, and Tetratricopeptide-like helical domain superfamily: GBAA_RS01500, GBAA_RS01505, GBAA_RS05485, GBAA_RS05905, GBAA_RS06120, GBAA_RS06125, cotZ2, GBAA_RS07370, spoVIF, GBAA_RS07815, GBAA_RS07820, GBAA_RS18525, GBAA_RS20220, cbpB, ribT, GBAA_RS22390, GBAA_RS22560, GBAA_RS22880, GBAA_RS23110, GBAA_RS23575, ytzE, GBAA_RS24390, GBAA_RS26400, comK, GBAA_RS26945, ywzB
Mostly uncharacterized, incl. ComK protein, and dUTPase: GBAA_RS01500, GBAA_RS01505, GBAA_RS05485, GBAA_RS05905, GBAA_RS06120, GBAA_RS06125, cotZ2, spoVIF, GBAA_RS18525, GBAA_RS20220, GBAA_RS22390, GBAA_RS22560, GBAA_RS22880, GBAA_RS23575, ytzE, GBAA_RS24390, comK
Mixed, incl. ComK protein, and dUTPase: GBAA_RS05905, GBAA_RS06120, GBAA_RS06125, GBAA_RS18525, GBAA_RS20220, GBAA_RS22390, GBAA_RS22560, GBAA_RS22880, GBAA_RS23575, ytzE, comK
Mixed, incl. Helix_turn_helix, Deoxyribose operon repressor, and Protein-disulfide reductase activity: GBAA_RS20220, GBAA_RS22390, GBAA_RS22880, GBAA_RS23575, ytzE
